Organism: Spirodela polyrhiza
Source: MapMan bin assignment (MapMan store resource 545)

Genes assigned to this bin (1):
- spipo3g0043500

MapMan bin: Protein homeostasis > ubiquitin-proteasome system > membrane-associated protein degradation > CDC48-NPL4-UFD1 chaperone complex > component NPL4
Identifier: 19.2.4.1.3
Parent bin: Protein homeostasis > ubiquitin-proteasome system > membrane-associated protein degradation > CDC48-NPL4-UFD1 chaperone complex
